# Fluorobenzoate degradation - Knoellia sp. S7-12
KEGG pathway kno00364
Organism: Knoellia sp. S7-12 (Prokaryotes > Bacteria > Actinomycetota > Knoellia)
Derived from the reference map by orthology, which does not show that the pathway is active here.
Only part of this genome's gene assignments is listed here.
Class: Metabolism > Xenobiotics biodegradation and metabolism

Reactions:
2-Fluorobenzoate => 2-Fluorocyclohexadiene-cis,cis-1,2-diol-1-carboxylate. 2-Fluorobenzoate + NADH + H+ + Oxygen <=> 2-Fluorocyclohexadiene-cis,cis-1,2-diol-1-carboxylate + NAD+ (R08100, EC 1.14.12.10). Catalysed by benzoate/toluate 1,2-dioxygenase subunit alpha: benA (V6K52_03925); benzoate/toluate 1,2-dioxygenase subunit beta: benB (V6K52_03920).
2-Fluorobenzoate => 6-Fluorocyclohexadiene-cis,cis-1,2-diol-1-carboxylate. 2-Fluorobenzoate + NADH + H+ + Oxygen <=> 6-Fluorocyclohexadiene-cis,cis-1,2-diol-1-carboxylate + NAD+ (R08101, EC 1.14.12.10). Catalysed by benzoate/toluate 1,2-dioxygenase subunit alpha: benA; benzoate/toluate 1,2-dioxygenase subunit beta: benB.
3-Fluorocatechol => 2-Fluoro-cis,cis-muconate. 3-Fluorocatechol + Oxygen <=> 2-Fluoro-cis,cis-muconate (R08114, EC 1.13.11.1). Catalysed by catechol 1,2-dioxygenase: catA (V6K52_03940).
4-Fluorocatechol => 3-Fluoro-cis,cis-muconate. 4-Fluorocatechol + Oxygen <=> 3-Fluoro-cis,cis-muconate (R08115, EC 1.13.11.1). Catalysed by catechol 1,2-dioxygenase: catA.
3-Fluorobenzoate => 3-Fluorocyclohexadiene-cis,cis-1,2-diol-1-carboxylate. 3-Fluorobenzoate + NADH + Oxygen + H+ <=> 3-Fluorocyclohexadiene-cis,cis-1,2-diol-1-carboxylate + NAD+ (R08108, EC 1.14.12.10). Catalysed by benzoate/toluate 1,2-dioxygenase subunit alpha: benA; benzoate/toluate 1,2-dioxygenase subunit beta: benB.
3-Fluorobenzoate => 5-Fluorocyclohexadiene-cis,cis-1,2-diol-1-carboxylate. 3-Fluorobenzoate + NADH + H+ + Oxygen <=> 5-Fluorocyclohexadiene-cis,cis-1,2-diol-1-carboxylate + NAD+ (R08109, EC 1.14.12.10). Catalysed by benzoate/toluate 1,2-dioxygenase subunit alpha: benA; benzoate/toluate 1,2-dioxygenase subunit beta: benB.
4-Fluorobenzoate => 4-Fluorocyclohexadiene-cis,cis-1,2-diol-1-carboxylate. 4-Fluorobenzoate + NADH + H+ + Oxygen <=> 4-Fluorocyclohexadiene-cis,cis-1,2-diol-1-carboxylate + NAD+ (R08110, EC 1.14.12.10). Catalysed by benzoate/toluate 1,2-dioxygenase subunit alpha: benA; benzoate/toluate 1,2-dioxygenase subunit beta: benB.
